FMN biosynthesis in Clostridium thermosuccinogenes

Class: Cofactor biosynthesis. Proteins placed by automatic annotation (unreviewed entries).

Sub-pathway: FMN from riboflavin (ATP route)
Step 1 of 1: riboflavin kinase (EC 2.7.1.26); FAD synthase (EC 2.7.7.2). Genes: ribF (CDQ84_02970, A0A2K2FQQ5)
  riboflavin + ATP = FMN + ADP + H(+) [RHEA:14357]
  FMN + ATP + H(+) = FAD + diphosphate [RHEA:17237]
